Organism: Anopheles stephensi. Proteins placed by automatic annotation (unreviewed entries).

Other members. Genes: ASTEI02013 (A0A182Y0M7)

Pathway: polypeptide chain elongation (protein biosynthesis) in Anopheles stephensi.
